L-serine biosynthesis in Christiangramia sabulilitoris

Class: Amino-acid biosynthesis. Proteins placed by automatic annotation (unreviewed entries).

Sub-pathway: L-serine from 3-phospho-D-glycerate
Step 1 of 3: phosphoglycerate dehydrogenase (EC 1.1.1.95); 2-oxoglutarate reductase (EC 1.1.1.399). Genes: serA (FGM01_03295, A0A550I7H8)
  (2R)-3-phosphoglycerate + NAD(+) = 3-phosphooxypyruvate + NADH + H(+) [RHEA:12641]
  (R)-2-hydroxyglutarate + NAD(+) = 2-oxoglutarate + NADH + H(+) [RHEA:49612]
Step 2 of 3: phosphoserine transaminase (EC 2.6.1.52). Genes: serC (FGM01_01530, A0A550I6L1)
  O-phospho-L-serine + 2-oxoglutarate = 3-phosphooxypyruvate + L-glutamate [RHEA:14329]
  4-(phosphooxy)-L-threonine + 2-oxoglutarate = (R)-3-hydroxy-2-oxo-4-phosphooxybutanoate + L-glutamate [RHEA:16573]
